DUMP biosynthesis in Oceanomicrobium pacificus

Class: Pyrimidine metabolism. Proteins placed by automatic annotation (unreviewed entries).

Sub-pathway: dUMP from dCTP (dUTP route)
Step 2 of 2: dUTP diphosphatase (EC 3.6.1.23). Genes: dut (GSH16_03330, A0A6B0TJB2)
  dUTP + H2O = dUMP + diphosphate + H(+) [RHEA:10248]
